Glycosylphosphatidylinositol-anchor biosynthesis in Rubrobacter xylanophilus

Class: Glycolipid biosynthesis. Proteins placed by automatic annotation (unreviewed entries).

Other members. Genes: RxyAA322_00340 (A0A510HE21)
